Organism: Mycolicibacterium vulneris. Proteins placed by automatic annotation (unreviewed entries).

Sub-pathway: D-ribose 5-phosphate from beta-D-ribopyranose
Step 2 of 2: ribokinase (EC 2.7.1.15). Genes: rbsK (B8W69_20095, A0A1X2KT31)
  D-ribose + ATP = D-ribose 5-phosphate + ADP + H(+) [RHEA:13697]

Pathway: D-ribose degradation (carbohydrate metabolism) in Mycolicibacterium vulneris.
